MapMan bin: Solute transport > porins > outer membrane porin (OEP23)
Species: Dioscorea dumetorum
Database: MapMan bin assignment (PLAZA 5.0)
Identifier: 24.4.3
Parent bin: Solute transport > porins

Genes assigned to this bin (2):
- DDU407G0721
- DDU878G0018
